Organism: Hymenobacter fodinae. Proteins placed by automatic annotation (unreviewed entries).

Member: glycine hydroxymethyltransferase (EC 2.1.2.1). Genes: glyA (EU556_00585, A0A4Z0PAS0)
  (6R)-5,10-methylene-5,6,7,8-tetrahydrofolate + glycine + H2O = (6S)-5,6,7,8-tetrahydrofolate + L-serine [RHEA:15481]
Member: methylenetetrahydrofolate reductase (NADH) (EC 1.5.1.54); methylenetetrahydrofolate reductase [NAD(P)H] (EC 1.5.1.20). Genes: metF (EU556_01685, A0A4Z0PBH4)
  (6S)-5-methyl-5,6,7,8-tetrahydrofolate + NAD(+) = (6R)-5,10-methylene-5,6,7,8-tetrahydrofolate + NADH + H(+) [RHEA:19821]
Member: methylenetetrahydrofolate dehydrogenase (NADP(+)) (EC 1.5.1.5); methenyltetrahydrofolate cyclohydrolase (EC 3.5.4.9). Genes: folD (EU556_20395, A0A4Z0P315)
  (6R)-5,10-methylene-5,6,7,8-tetrahydrofolate + NADP(+) = (6R)-5,10-methenyltetrahydrofolate + NADPH [RHEA:22812]
  (6R)-5,10-methenyltetrahydrofolate + H2O = (6R)-10-formyltetrahydrofolate + H(+) [RHEA:23700]

Pathway: tetrahydrofolate interconversion (one-carbon metabolism) in Hymenobacter fodinae.
